# Protein modification > phosphorylation > protein kinase (ULK)

Organism: Setaria viridis
Source: MapMan bin assignment (PLAZA 5.0)

Genes assigned to this bin (6):
LOC117842957 LOC117839796 LOC117850768 LOC117837226 LOC117858926 LOC117852230

Identifier: 18.4.17
Parent bin: Protein modification > phosphorylation
